A KEGG organism pathway
Organism: Lingula anatina (Eukaryotes > Animals > other Protostomes > Brachiopoda)
The steps and any description are KEGG's general ones. This genome's genes are matched to them by orthology.

Interactions and regulation (reference wiring, genes placed by orthology):
  Key: -> activation, -| inhibition, => induced expression, =| repressed expression, --- binding, -+- dissociation, ..> indirect effect, -/- lost interaction, ... state change.
  106157706 [PEX1]/106166950 [PEX1] is linked to LOC106160999/106181500 [PEX6] (relation type not given)
  LOC106160999/106181500 [PEX6] is linked to 106172201 [PEX26] (relation type not given)
  106167376 [PEX7] is linked to LOC106174898 (relation type not given)
  LOC106174898 is linked to LOC106178138 (relation type not given)
  106165616 [PEX13] is linked to LOC106178138 (relation type not given)

Genes:
  106163117: peroxisomal membrane protein PEX16-like [K13335]
  106177423: peroxisomal membrane protein PEX16-like isoform X1 [K13335]
  LOC106156226 (106156226): peroxisomal biogenesis factor 3 [K13336]
  LOC106166559 (106166559): peroxisomal biogenesis factor 19 isoform X1 [K13337]
  LOC106166020 (106166020): ATP-binding cassette sub-family D member 3 [K05677; EC 7.6.2.4]
  106157706: peroxisome biogenesis factor 1-like [K13338; EC 3.6.4.-]
  106166950: peroxisome biogenesis factor 1 [K13338; EC 3.6.4.-]
  LOC106160999 (106160999): peroxisome assembly factor 2 [K13339; EC 3.6.4.-]
  106181500: peroxisome assembly factor 2-like [K13339; EC 3.6.4.-]
  106172201: peroxisome assembly protein 26 [K13340]
  106167376: peroxisomal targeting signal 2 receptor-like [K13341]
  LOC106174898 (106174898): peroxisomal targeting signal 1 receptor isoform X1 [K13342]
  LOC106178138 (106178138): peroxisomal membrane protein PEX14 isoform X1 [K13343]
  106165616: peroxisomal membrane protein PEX13 [K13344]
  106153709: peroxisome assembly protein 12 [K13345]
  106175434: peroxisome biogenesis factor 10 [K13346; EC 2.3.2.27]
  106156452: peroxisome biogenesis factor 2-like [K06664; EC 2.3.2.27, 2.3.2.36]
  106171592: peroxisome biogenesis factor 2 [K06664; EC 2.3.2.27, 2.3.2.36]
  106172770: peroxisomal membrane protein 2 [K13347]
  106152953: mpv17-like protein 2 [K13348]
  106170007: mpv17-like protein 2 isoform X1 [K13348]
  106170463: protein Mpv17-like isoform X1 [K13348]
  106178891: mpv17-like protein 2 isoform X1 [K13348]
  106152388: mpv17-like protein [K13349]
  106152401: mpv17-like protein [K13349]
  106181513: mpv17-like protein [K13349]
  106176133: peroxisomal membrane protein 4-like [K13350]
  106162526: peroxisomal membrane protein 11 homolog [K13352]
  106171095: peroxisomal membrane protein 11B-like [K13352]
  106171408: peroxisomal membrane protein 11B-like [K13352]
  106172439: peroxisomal membrane protein 11C [K13353]
  106152766: peroxisomal membrane protein PMP34-like [K13354]
  106161106: peroxisomal membrane protein PMP34 [K13354]
  106162962: 2-hydroxyacyl-CoA lyase 1 [K12261; EC 4.1.2.63]
  106178375: 2-hydroxyacyl-CoA lyase 1-like [K12261; EC 4.1.2.63]
  106177588: alpha-methylacyl-CoA racemase isoform X1 [K01796; EC 5.1.99.4]
  106170645: phytanoyl-CoA dioxygenase, peroxisomal-like [K00477; EC 1.14.11.18]
  LOC106151314 (106151314): acyl-coenzyme A oxidase, peroxisomal isoform X1 [K00232; EC 1.3.3.6]
  LOC106151870 (106151870): peroxisomal acyl-coenzyme A oxidase 3-like [K00232; EC 1.3.3.6]
  LOC106151942 (106151942): peroxisomal acyl-coenzyme A oxidase 1 isoform X1 [K00232; EC 1.3.3.6]
  LOC106167248 (106167248): peroxisomal acyl-coenzyme A oxidase 1 isoform X1 [K00232; EC 1.3.3.6]
  106175852: peroxisomal acyl-coenzyme A oxidase 1 [K00232; EC 1.3.3.6]
  106175937: acyl-coenzyme A oxidase 2, peroxisomal [K00232; EC 1.3.3.6]
  LOC106181438 (106181438): acyl-coenzyme A oxidase 2, peroxisomal-like [K00232; EC 1.3.3.6]
  106163561: non-specific lipid-transfer protein isoform X1 [K08764; EC 2.3.1.176]
  106171787: non-specific lipid-transfer protein [K08764; EC 2.3.1.176]
  106169569: acyl-coenzyme A thioesterase 6-like [K00659; EC 2.3.1.65, 3.1.2.27, 3.1.2.2]
  106165251: peroxisomal bifunctional enzyme isoform X1 [K07514; EC 4.2.1.17, 1.1.1.35, 5.3.3.8]
  106157535: 3-ketoacyl-CoA thiolase A, peroxisomal [K07513; EC 2.3.1.16]
  106176835: peroxisomal 2,4-dienoyl-CoA reductase [K13237; EC 1.3.1.124]
  106177778: delta(3,5)-Delta(2,4)-dienoyl-CoA isomerase, mitochondrial [K12663; EC 5.3.3.21]
  LOC106164585 (106164585): ATP-binding cassette sub-family D member 2-like [K05676; EC 7.6.2.4]
  LOC106157040 (106157040): ATP-binding cassette sub-family D member 4 [K05678; EC 7.6.2.8]
  106181748: very long-chain acyl-CoA synthetase [K08746; EC 6.2.1.-, 6.2.1.3]
  106152702: long-chain-fatty-acid--CoA ligase 1 isoform X1 [K01897; EC 6.2.1.3]
  106153946: long-chain-fatty-acid--CoA ligase 4 [K01897; EC 6.2.1.3]
  106160660: long-chain-fatty-acid--CoA ligase 4-like isoform X1 [K01897; EC 6.2.1.3]
  106162691: long-chain-fatty-acid--CoA ligase 5 [K01897; EC 6.2.1.3]
  106162692: long-chain-fatty-acid--CoA ligase 1 isoform X1 [K01897; EC 6.2.1.3]
  106154332: peroxisomal trans-2-enoyl-CoA reductase [K07753; EC 1.3.1.38]
  106164853: peroxisomal trans-2-enoyl-CoA reductase-like [K07753; EC 1.3.1.38]
  106169764: enoyl-CoA delta isomerase 2, mitochondrial isoform X1 [K13239; EC 5.3.3.8]
  106152222: uncharacterized protein LOC106152222 isoform X1 [K17879; EC 3.6.1.77]
  106150982: peroxisomal NADH pyrophosphatase NUDT12 [K03426; EC 3.6.1.22]
  106159346: nucleoside diphosphate-linked moiety X motif 19-like [K13355; EC 3.6.1.77]
  106161226: nucleoside diphosphate-linked moiety X motif 19 isoform X1 [K13355; EC 3.6.1.77]
  106173763: nucleoside diphosphate-linked moiety X motif 19 [K13355; EC 3.6.1.77]
  106169050: acyl-coenzyme A thioesterase 8 [K11992; EC 3.1.2.27]
  106177530: carnitine O-acetyltransferase isoform X1 [K00624; EC 2.3.1.7]
  106177531: carnitine O-acetyltransferase [K00624; EC 2.3.1.7]
  106156438: peroxisomal carnitine O-octanoyltransferase [K05940; EC 2.3.1.137]
  106171270: peroxisomal carnitine O-octanoyltransferase-like [K05940; EC 2.3.1.137]
  106176226: malonyl-CoA decarboxylase, mitochondrial [K01578; EC 4.1.1.9]
  106164831: dihydroxyacetone phosphate acyltransferase-like isoform X1 [K00649; EC 2.3.1.42]
  106172333: dihydroxyacetone phosphate acyltransferase isoform X1 [K00649; EC 2.3.1.42]
  106176332: alkyldihydroxyacetonephosphate synthase, peroxisomal [K00803; EC 2.5.1.26]
  106176333: alkyldihydroxyacetonephosphate synthase, peroxisomal-like [K00803; EC 2.5.1.26]
  106167023: fatty acyl-CoA reductase 1-like [K13356; EC 1.2.1.84]
  106168776: fatty acyl-CoA reductase 1-like [K13356; EC 1.2.1.84]
  106169022: fatty acyl-CoA reductase 1 [K13356; EC 1.2.1.84]
  106176664: fatty acyl-CoA reductase 1-like [K13356; EC 1.2.1.84]
  LOC106155461 (106155461): mevalonate kinase-like [K00869; EC 2.7.1.36]
  106156589: mevalonate kinase [K00869; EC 2.7.1.36]
  106179226: phosphomevalonate kinase [K13273; EC 2.7.4.2]
  106162811: serine--pyruvate aminotransferase isoform X1 [K00830; EC 2.6.1.44, 2.6.1.45, 2.6.1.51]
  106178363: serine--pyruvate aminotransferase isoform X1 [K00830; EC 2.6.1.44, 2.6.1.45, 2.6.1.51]
  106171870: D-aspartate oxidase-like [K00273; EC 1.4.3.3]
  106171871: D-aspartate oxidase [K00273; EC 1.4.3.3]
  106151251: D-aspartate oxidase [K00272; EC 1.4.3.1]
  106153521: D-aspartate oxidase-like [K00272; EC 1.4.3.1]
  106153534: D-aspartate oxidase [K00272; EC 1.4.3.1]
  106153535: D-aspartate oxidase-like [K00272; EC 1.4.3.1]
  106153536: D-aspartate oxidase [K00272; EC 1.4.3.1]
  106153537: D-aspartate oxidase-like [K00272; EC 1.4.3.1]
  106164721: D-aspartate oxidase [K00272; EC 1.4.3.1]
  106169690: D-aspartate oxidase [K00272; EC 1.4.3.1]
  106169691: D-aspartate oxidase [K00272; EC 1.4.3.1]
  106169702: D-aspartate oxidase [K00272; EC 1.4.3.1]
  106169706: D-aspartate oxidase-like [K00272; EC 1.4.3.1]
  106173247: D-aspartate oxidase isoform X1 [K00272; EC 1.4.3.1]
  106180394: D-aspartate oxidase [K00272; EC 1.4.3.1]
  106180538: D-amino-acid oxidase-like [K00272; EC 1.4.3.1]
  106180823: D-aspartate oxidase-like [K00272; EC 1.4.3.1]
  106171580: isocitrate dehydrogenase [NADP] cytoplasmic [K00031; EC 1.1.1.42]
  106173354: isocitrate dehydrogenase [NADP], mitochondrial [K00031; EC 1.1.1.42]
  LOC106181817 (106181817): peroxisomal sarcosine oxidase isoform X1 [K00306; EC 1.5.3.1, 1.5.3.7]
  LOC106181819 (106181819): peroxisomal sarcosine oxidase isoform X1 [K00306; EC 1.5.3.1, 1.5.3.7]
  LOC106181831 (106181831): peroxisomal sarcosine oxidase-like [K00306; EC 1.5.3.1, 1.5.3.7]
  106165272: hydroxymethylglutaryl-CoA lyase, mitochondrial [K01640; EC 4.1.3.4]
  106151897: peroxisomal (S)-2-hydroxy-acid oxidase GLO3-like [K11517; EC 1.1.3.15]
  106151924: peroxisomal (S)-2-hydroxy-acid oxidase GLO4-like [K11517; EC 1.1.3.15]
  106159239: hydroxyacid oxidase 1 [K11517; EC 1.1.3.15]
  106159332: hydroxyacid oxidase 2-like [K11517; EC 1.1.3.15]
  106159333: hydroxyacid oxidase 1-like [K11517; EC 1.1.3.15]
  106159960: (S)-2-hydroxy-acid oxidase GLO1-like [K11517; EC 1.1.3.15]
  106165187: hydroxyacid oxidase 2-like [K11517; EC 1.1.3.15]
  106167335: hydroxyacid oxidase 2-like [K11517; EC 1.1.3.15]
  106167336: hydroxyacid oxidase 2-like [K11517; EC 1.1.3.15]
  106176309: hydroxyacid oxidase 1 [K11517; EC 1.1.3.15]
  106176310: hydroxyacid oxidase 1 [K11517; EC 1.1.3.15]
  106178974: hydroxyacid oxidase 1 [K11517; EC 1.1.3.15]
  106176224: LOW QUALITY PROTEIN: catalase-like [K03781; EC 1.11.1.6]
  106155750: peroxiredoxin-5, mitochondrial-like [K11187; EC 1.11.1.24]
  106176506: superoxide dismutase [Cu-Zn] [K04565; EC 1.15.1.1]
  106178081: superoxide dismutase [Mn], mitochondrial [K04564; EC 1.15.1.1]
  106180552: uncharacterized protein LOC106180552 isoform X1 [K04564; EC 1.15.1.1]
  106180561: uncharacterized protein LOC106180561 [K04564; EC 1.15.1.1]
  106163703: nitric oxide synthase, inducible-like [K13241; EC 1.14.13.39]
  LOC106176019 (106176019): nitric oxide synthase, inducible isoform X1 [K13241; EC 1.14.13.39]
  106165078: peroxiredoxin-2 isoform X1 [K13279; EC 1.11.1.24]
  106177883: peroxiredoxin-2 isoform X1 [K13279; EC 1.11.1.24]
  LOC106159077 (106159077): glutathione S-transferase kappa 1 [K13299; EC 2.5.1.18]
  106174835: glutathione S-transferase kappa 1-like [K13299; EC 2.5.1.18]
  LOC106150636 (106150636): indole-3-acetaldehyde oxidase [K00106; EC 1.17.1.4, 1.17.3.2]
  106154083: xanthine dehydrogenase/oxidase-like [K00106; EC 1.17.1.4, 1.17.3.2]
  LOC106154084 (106154084): xanthine dehydrogenase/oxidase-like [K00106; EC 1.17.1.4, 1.17.3.2]
  106155380: xanthine dehydrogenase/oxidase [K00106; EC 1.17.1.4, 1.17.3.2]
  LOC106156363 (106156363): xanthine dehydrogenase/oxidase [K00106; EC 1.17.1.4, 1.17.3.2]
  106164024: xanthine dehydrogenase-like [K00106; EC 1.17.1.4, 1.17.3.2]
  LOC106165802 (106165802): xanthine dehydrogenase/oxidase-like [K00106; EC 1.17.1.4, 1.17.3.2]
  LOC106168247 (106168247): xanthine dehydrogenase/oxidase [K00106; EC 1.17.1.4, 1.17.3.2]
  LOC106168374 (106168374): xanthine dehydrogenase/oxidase-like [K00106; EC 1.17.1.4, 1.17.3.2]
  106168375: xanthine dehydrogenase/oxidase-like [K00106; EC 1.17.1.4, 1.17.3.2]
  LOC106171242 (106171242): xanthine dehydrogenase isoform X1 [K00106; EC 1.17.1.4, 1.17.3.2]
  LOC106176707 (106176707): xanthine dehydrogenase/oxidase-like [K00106; EC 1.17.1.4, 1.17.3.2]
  112042293: LOW QUALITY PROTEIN: xanthine dehydrogenase/oxidase-like [K00106; EC 1.17.1.4, 1.17.3.2]
  106178920: dehydrogenase/reductase SDR family member 4 isoform X1 [K11147; EC 1.1.-.-]

Name of this pathway: Peroxisome - Lingula anatina
KEGG pathway lak04146
Class: Cellular Processes > Transport and catabolism
